Pentose phosphate pathway in Malassezia restricta CBS 7877

Class: Carbohydrate degradation. Proteins placed by automatic annotation (unreviewed entries).

Sub-pathway: D-ribose 5-phosphate from D-ribulose 5-phosphate (non-oxidative stage)
Step 1 of 1: ribose-5-phosphate isomerase (EC 5.3.1.6). Genes: RKI1 (DNF11_0990, A0A3G2S1U6)
  aldehydo-D-ribose 5-phosphate = D-ribulose 5-phosphate [RHEA:14657]

Sub-pathway: D-glyceraldehyde 3-phosphate and beta-D-fructose 6-phosphate from D-ribose 5-phosphate and D-xylulose 5-phosphate (non-oxidative stage)
Step 2 of 3: transaldolase (EC 2.2.1.2). Genes: tal1 (DNF11_3135, A0A3G2S7J7)
  D-sedoheptulose 7-phosphate + D-glyceraldehyde 3-phosphate = D-erythrose 4-phosphate + beta-D-fructose 6-phosphate [RHEA:17053]

Sub-pathway: D-ribulose 5-phosphate from D-glucose 6-phosphate (oxidative stage)
Step 1 of 3: glucose-6-phosphate dehydrogenase (NADP(+)) (EC 1.1.1.49); glucose-6-phosphate dehydrogenase [NAD(P)(+)] (EC 1.1.1.363). Genes: gsdA (DNF11_1688, A0A3G2S679)
  D-glucose 6-phosphate + NADP(+) = 6-phospho-D-glucono-1,5-lactone + NADPH + H(+) [RHEA:15841]
Step 2 of 3: 6-phosphogluconolactonase (EC 3.1.1.31). Genes: DNF11_0816 (A0A3G2S1X1)
  6-phospho-D-glucono-1,5-lactone + H2O = 6-phospho-D-gluconate + H(+) [RHEA:12556]
Step 3 of 3: phosphogluconate dehydrogenase (NADP(+)-dependent, decarboxylating) (EC 1.1.1.44). Genes: GND2 (DNF11_2771, A0A3G2S6E8)
  6-phospho-D-gluconate + NADP(+) = D-ribulose 5-phosphate + CO2 + NADPH [RHEA:10116]

Sub-pathway: D-xylulose 5-phosphate from D-ribulose 5-phosphate (non-oxidative stage)
Step 1 of 1: ribulose-phosphate 3-epimerase (EC 5.1.3.1). Genes: RPE (DNF11_1890, A0A3G2S4H0)
  D-ribulose 5-phosphate = D-xylulose 5-phosphate [RHEA:13677]
